# Tryptophan metabolism - Ligilactobacillus acidipiscis
KEGG pathway laca00380
Organism: Ligilactobacillus acidipiscis (Prokaryotes > Bacteria > Bacilli > Ligilactobacillus)
Genes are placed on KEGG's reference pathway by orthology. The organism may not use every step.
Class: Metabolism > Amino acid metabolism

Reactions:
  3-Hydroxyanthranilate => Cinnavalininate. 2 3-Hydroxyanthranilate + 4 Oxygen <=> Cinnavalininate + 2 Superoxide + 2 Hydrogen peroxide + 2 H+ (R02670, EC 1.11.1.6). Catalysed by catalase: LAC1533_2346.
  (Indol-3-yl)acetamide => Indole-3-acetate. (Indol-3-yl)acetamide + H2O <=> Indole-3-acetate + Ammonia (R03096, EC 3.5.1.4). Catalysed by amidase: LAC1533_0557.
  2-Oxoadipate => Glutaryl-CoA. 2-Oxoadipate + CoA + NAD+ <=> Glutaryl-CoA + CO2 + NADH + H+ (R01933, EC 1.2.1.-). Catalysed by dihydrolipoyl dehydrogenase: LAC1533_2371.
  Glutaryl-CoA => Crotonoyl-CoA. Glutaryl-CoA + Electron-transferring flavoprotein <=> Crotonoyl-CoA + Reduced electron-transferring flavoprotein + CO2 (R02488, EC 1.3.8.6). Catalysed by glutaryl-CoA dehydrogenase: LAC1533_0097.
  Acetoacetyl-CoA => Acetyl-CoA. 2 Acetyl-CoA <=> CoA + Acetoacetyl-CoA (R00238, EC 2.3.1.9). Catalysed by acetyl-CoA C-acetyltransferase: LAC1533_0101.
